Valine Biosynthesis (SMP0644341, PW684686)

Organism: Bordetella hinzii OH87 BAL007II
Category: Metabolite Pathway / Metabolic
Propagated by homology from SMP0000832

Summary:
The pathway of valine biosynthesis starts with pyruvic acid interacting with a hydrogen ion through a acetolactate synthase / acetohydroxybutanoate synthase or a acetohydroxybutanoate synthase / acetolactate synthase resulting in the release of carbon dioxide and (S)-2-acetolactate. The latter compound then interacts with a hydrogen ion through an NADPH driven acetohydroxy acid isomeroreductase resulting in the release of a NADP and an (R) 2,3-dihydroxy-3-methylvalerate. The latter compound is then dehydrated by a dihydroxy acid dehydratase resulting in the release of water and isovaleric acid. Isovaleric acid interacts with an L-glutamic acid through a Valine Transaminase resulting in a oxoglutaric acid and an L-valine. L-valine is then transported into the periplasmic space through a L-valine efflux transporter.

Compounds and other labels in the diagram:
(R)-2,3-Dihydroxy-isovalerate; (S)-2-Acetolactate; Carbon dioxide; Hydrogen Ion; Isovaleric acid; L-Glutamic acid; L-Valine; NADP; NADPH; Oxoglutaric acid; Pyruvic acid; Water